Acetyl-CoA biosynthesis in Kosmotoga olearia TBF 19.5.1

Class: Metabolic intermediate biosynthesis. Proteins placed by automatic annotation (unreviewed entries).

Sub-pathway: acetyl-CoA from acetate
Step 1 of 2: acetate kinase (EC 2.7.2.1). Genes: ackA (KO_28, B5M6P0), ackA (Kole_1651, C5CFD1)
  acetate + ATP = acetyl phosphate + ADP [RHEA:11352]
